Degradation of flavonoids - Polymorphospora rubra
KEGG pathway pry00946
Organism: Polymorphospora rubra (Prokaryotes > Bacteria > Actinomycetota > Polymorphospora)
The steps and any description are KEGG's general ones. This genome's genes are matched to them by orthology.
Class: Metabolism > Biosynthesis of other secondary metabolites

Flavonoids are polyphenolic compounds with the C6-C3-C6 skeleton structure. Natural flavonoids, including their O-glycoside and C-glycoside forms, are synthesized as plant secondary metabolites and thus ubiquitously found in foods of plant origin. Because of the potential health benefits of dietary flavonoids, there has been much interest in characterizing the involvement of gut microbiome and identifying key metabolites and their interactions. For example, equol metabolized from soy products is known to have estrogenic activity.

Reactions
- Daidzin => Daidzein. Daidzin + H2O <=> Daidzein + beta-D-Glucose (R13051, EC 3.2.1.21). Catalysed by beta-glucosidase: Prubr_55990, Prubr_57300; beta-glucosidase: Prubr_00830, Prubr_05940, Prubr_31470, Prubr_42630, Prubr_58080, Prubr_60340.
- Genistin => Genistein. Genistin + H2O <=> Genistein + beta-D-Glucose (R13052, EC 3.2.1.21). Catalysed by beta-glucosidase: Prubr_55990, Prubr_57300; beta-glucosidase: Prubr_00830, Prubr_05940, Prubr_31470, Prubr_42630, Prubr_58080, Prubr_60340.
- Isoquercitrin => Quercetin. Isoquercitrin + H2O <=> Quercetin + beta-D-Glucose (R13065, EC 3.2.1.21). Catalysed by beta-glucosidase: Prubr_55990, Prubr_57300; beta-glucosidase: Prubr_00830, Prubr_05940, Prubr_31470, Prubr_42630, Prubr_58080, Prubr_60340.
- Naringenin 7-O-beta-D-glucoside => Naringenin. Naringenin 7-O-beta-D-glucoside + H2O <=> Naringenin + beta-D-Glucose (R13081, EC 3.2.1.21). Catalysed by beta-glucosidase: Prubr_55990, Prubr_57300; beta-glucosidase: Prubr_00830, Prubr_05940, Prubr_31470, Prubr_42630, Prubr_58080, Prubr_60340.

Compounds on the reference map, across all species
Oxaloacetate; Quercetin; Naringenin; 4-Hydroxyphenylacetate; Phloretin; Dihydrokaempferol; 3,4-Dihydroxyphenylacetate; Apigenin; Luteolin; Taxifolin; Phloretate; Phloroglucinol; Isoquercitrin; Rutin; Eriodictyol; Kaempferol; Genistein; Naringenin 7-O-beta-D-glucoside; Genistin; Naringin; Daidzein; Daidzin; 3,4-Dihydroxyphenylpropanoate; Puerarin; 4-Hydroxycinnamoylmethane; Equol; Dihydrogenistein; Alphitonin; Maesopsin; (R)-Dihydrodaidzein; (S)-Dihydrodaidzein; (3S,4R)-Tetrahydrodaidzein; O-Desmethylangolensin; 6'-Hydroxy-O-desmethylangolensin; 3-Hydroxyphloretin; 5,7,8-Trihydroxy-2-(4-hydroxyphenyl)-2,3-dihydro-4H-chromen-4-one; (2E,4E)-2,4-Dihydroxy-4-[6-(4-hydroxyphenyl)-2,4-dioxodihydro-2H-pyran-3(4H)-ylidene]but-2-enoate; 5-(4-Hydroxyphenyl)-3-oxovalero-delta-lactone; 5-Hydroxy-5-(4-hydroxyphenyl)-3-oxopentanoate; 4-Hydroxy-4-(4-hydroxyphenyl)-butan-2-one

Related pathways
- Citrate cycle (TCA cycle)
